Pathway: Benzoate degradation - Deinococcus metallilatus
KEGG pathway dmb00362
Organism: Deinococcus metallilatus (Prokaryotes > Bacteria > Deinococcota > Deinococcus)
Projected from a reference pathway through KEGG orthologs, so not all of it need apply to this organism.
Class: Metabolism > Xenobiotics biodegradation and metabolism

Reactions
  2-Oxo-2,3-dihydrofuran-5-acetate => 3-Oxoadipate. 2-Oxo-2,3-dihydrofuran-5-acetate + H2O <=> 3-Oxoadipate (R02991, EC 3.1.1.24). Catalysed by 3-oxoadipate enol-lactonase / 4-carboxymuconolactone decarboxylase: pcaD (E5F05_14070).
  Catechol => 2-Hydroxymuconate semialdehyde. Catechol + Oxygen <=> 2-Hydroxymuconate semialdehyde (R00816, EC 1.13.11.2). Catalysed by catechol 2,3-dioxygenase: E5F05_08960.
  3-Oxoadipyl-CoA => Succinyl-CoA + Acetyl-CoA. Succinyl-CoA + Acetyl-CoA <=> CoA + 3-Oxoadipyl-CoA (R00829, EC 2.3.1.16). Catalysed by acetyl-CoA acyltransferase: E5F05_14885, E5F05_15920, E5F05_18385.
  3,4-Dihydroxybenzoate => 3-Carboxy-cis,cis-muconate. 3,4-Dihydroxybenzoate + Oxygen <=> 3-Carboxy-cis,cis-muconate (R01631, EC 1.13.11.3). Catalysed by protocatechuate 3,4-dioxygenase, alpha subunit: pcaG (E5F05_14080); protocatechuate 3,4-dioxygenase, beta subunit: pcaH (E5F05_14075).
  3-Carboxy-cis,cis-muconate => 2-Carboxy-2,5-dihydro-5-oxofuran-2-acetate. 2-Carboxy-2,5-dihydro-5-oxofuran-2-acetate <=> 3-Carboxy-cis,cis-muconate (R03307, EC 5.5.1.2). Catalysed by 3-carboxy-cis,cis-muconate cycloisomerase: pcaB (E5F05_14085).
  2-Carboxy-2,5-dihydro-5-oxofuran-2-acetate <=> 2-Oxo-2,3-dihydrofuran-5-acetate. 2-Carboxy-2,5-dihydro-5-oxofuran-2-acetate <=> 2-Oxo-2,3-dihydrofuran-5-acetate + CO2 (R03470, EC 4.1.1.44). Catalysed by 4-carboxymuconolactone decarboxylase: E5F05_11645, pcaC (E5F05_14585); 3-oxoadipate enol-lactonase / 4-carboxymuconolactone decarboxylase: pcaD.
  4-Hydroxybenzoate <=> 3,4-Dihydroxybenzoate. 4-Hydroxybenzoate + Oxygen + NADPH + H+ <=> 3,4-Dihydroxybenzoate + NADP+ + H2O (R01298, EC 1.14.13.2). Catalysed by p-hydroxybenzoate 3-monooxygenase: E5F05_03065.
  3-Hydroxypimeloyl-CoA => 3-Oxopimeloyl-CoA. 3-Hydroxypimeloyl-CoA + NAD+ <=> 3-Oxopimeloyl-CoA + NADH + H+ (R05305, EC 1.1.1.35). Catalysed by 3-hydroxyacyl-CoA dehydrogenase: E5F05_14895, E5F05_15935.
  3-Oxopimeloyl-CoA => Glutaryl-CoA. 3-Oxopimeloyl-CoA + CoA <=> Glutaryl-CoA + Acetyl-CoA (R05586, EC 2.3.1.16). Catalysed by acetyl-CoA acyltransferase: E5F05_14885, E5F05_15920, E5F05_18385.
  Glutaryl-CoA => Crotonoyl-CoA. Glutaryl-CoA + Electron-transferring flavoprotein <=> Crotonoyl-CoA + Reduced electron-transferring flavoprotein + CO2 (R02488, EC 1.3.8.6). Catalysed by glutaryl-CoA dehydrogenase: E5F05_14290, E5F05_20210.
  (S)-3-Hydroxybutanoyl-CoA => Acetoacetyl-CoA. (S)-3-Hydroxybutanoyl-CoA + NADP+ <=> Acetoacetyl-CoA + NADPH + H+ (R01976, EC 1.1.1.157). Catalysed by 3-hydroxybutyryl-CoA dehydrogenase: E5F05_11305.
  Acetoacetyl-CoA => Acetyl-CoA. 2 Acetyl-CoA <=> CoA + Acetoacetyl-CoA (R00238, EC 2.3.1.16, 2.3.1.9). Catalysed by acetyl-CoA C-acetyltransferase: E5F05_14885, E5F05_18385, E5F05_11320, E5F05_17960; acetyl-CoA acyltransferase: E5F05_14885, E5F05_15920, E5F05_18385.
  3-Sulfocatechol => 2-Hydroxymuconate. 3-Sulfocatechol + Oxygen + H2O <=> 2-Hydroxymuconate + Sulfite (R07795, EC 1.13.11.2). Catalysed by catechol 2,3-dioxygenase: E5F05_08960.
